Organism: Xylanibacter rarus. Proteins placed by automatic annotation (unreviewed entries).

Sub-pathway: thiamine phosphate from 4-amino-2-methyl-5-diphosphomethylpyrimidine and 4-methyl-5-(2-phosphoethyl)-thiazole
Step 1 of 1: thiamine phosphate synthase (EC 2.5.1.3). Genes: thiE (ACU52_02725, A0A8E1QYQ0)
  4-methyl-5-(2-phosphooxyethyl)-thiazole + 4-amino-2-methyl-5-(diphosphooxymethyl)pyrimidine + H(+) = thiamine phosphate + diphosphate [RHEA:22328]
  2-(2-carboxy-4-methylthiazol-5-yl)ethyl phosphate + 4-amino-2-methyl-5-(diphosphooxymethyl)pyrimidine + 2 H(+) = thiamine phosphate + CO2 + diphosphate [RHEA:47848]
  2-[(2R,5Z)-2-carboxy-4-methylthiazol-5(2H)-ylidene]ethyl phosphate + 4-amino-2-methyl-5-(diphosphooxymethyl)pyrimidine + 2 H(+) = thiamine phosphate + CO2 + diphosphate [RHEA:47844]

Sub-pathway: thiamine diphosphate from thiamine phosphate
Step 1 of 1: thiamine-phosphate kinase (EC 2.7.4.16). Genes: thiL (ACU52_06045, A0A8E1QXX8)
  thiamine phosphate + ATP = thiamine diphosphate + ADP [RHEA:15913]

Not placed at a step:
Member: phosphomethylpyrimidine synthase (EC 4.1.99.17). Genes: thiC (ACU52_02730, A0A8E1QZ47)
  5-amino-1-(5-phospho-beta-D-ribosyl)imidazole + S-adenosyl-L-methionine = 4-amino-2-methyl-5-(phosphooxymethyl)pyrimidine + CO + 5'-deoxyadenosine + formate + L-methionine + 3 H(+) [RHEA:24840]
Member: sulfide-dependent adenosine diphosphate thiazole synthase (EC 2.4.2.59). Genes: thi4 (ACU52_02735, A0A8E1QYX2)
  hydrogen sulfide + glycine + NAD(+) = ADP-5-ethyl-4-methylthiazole-2-carboxylate + nicotinamide + 3 H2O + H(+) [RHEA:55704]

Pathway: thiamine diphosphate biosynthesis (cofactor biosynthesis) in Xylanibacter rarus.
